Fatty acid degradation - Gynuella sunshinyii
KEGG pathway gsn00071
Organism: Gynuella sunshinyii (Prokaryotes > Bacteria > other Gammaproteobacteria > Gynuella)
Genes are placed on KEGG's reference pathway by orthology. The organism may not use every step.
Class: Metabolism > Lipid metabolism

[beta-Oxidation (module M00087, partly present)]
1) Palmitoyl-CoA => trans-Hexadec-2-enoyl-CoA. Reaction R01279. No gene is listed for this step.
2) trans-Hexadec-2-enoyl-CoA <=> (S)-3-Hydroxyhexadecanoyl-CoA. (S)-3-Hydroxyhexadecanoyl-CoA <=> trans-Hexadec-2-enoyl-CoA + H2O (R04738, EC 4.2.1.17). Catalysed by 3-hydroxyacyl-CoA dehydrogenase / enoyl-CoA hydratase / 3-hydroxybutyryl-CoA epimerase / enoyl-CoA isomerase: YC6258_03325.
3) (S)-3-Hydroxyhexadecanoyl-CoA <=> 3-Oxopalmitoyl-CoA. (S)-3-Hydroxyhexadecanoyl-CoA + NAD+ <=> 3-Oxopalmitoyl-CoA + NADH + H+ (R04737, EC 1.1.1.35). Catalysed by 3-hydroxyacyl-CoA dehydrogenase / enoyl-CoA hydratase / 3-hydroxybutyryl-CoA epimerase / enoyl-CoA isomerase: YC6258_03325.
4) 3-Oxopalmitoyl-CoA <=> Tetradecanoyl-CoA + Acetyl-CoA. Tetradecanoyl-CoA + Acetyl-CoA <=> CoA + 3-Oxopalmitoyl-CoA (R03991, EC 2.3.1.16). Catalysed by acetyl-CoA acyltransferase: YC6258_03326.
5) Tetradecanoyl-CoA => trans-Tetradec-2-enoyl-CoA. Reaction R03990. No gene is listed for this step.
6) trans-Tetradec-2-enoyl-CoA <=> (S)-3-Hydroxytetradecanoyl-CoA. (S)-3-Hydroxytetradecanoyl-CoA <=> trans-Tetradec-2-enoyl-CoA + H2O (R04740, EC 4.2.1.17). Catalysed by 3-hydroxyacyl-CoA dehydrogenase / enoyl-CoA hydratase / 3-hydroxybutyryl-CoA epimerase / enoyl-CoA isomerase: YC6258_03325.
7) (S)-3-Hydroxytetradecanoyl-CoA <=> 3-Oxotetradecanoyl-CoA. (S)-3-Hydroxytetradecanoyl-CoA + NAD+ <=> 3-Oxotetradecanoyl-CoA + NADH (R04739, EC 1.1.1.35). Catalysed by 3-hydroxyacyl-CoA dehydrogenase / enoyl-CoA hydratase / 3-hydroxybutyryl-CoA epimerase / enoyl-CoA isomerase: YC6258_03325.
8) 3-Oxotetradecanoyl-CoA <=> Lauroyl-CoA + Acetyl-CoA. Lauroyl-CoA + Acetyl-CoA <=> CoA + 3-Oxotetradecanoyl-CoA (R03858, EC 2.3.1.16). Catalysed by acetyl-CoA acyltransferase: YC6258_03326.
9) Lauroyl-CoA => 2-trans-Dodecenoyl-CoA. Reaction R03857. No gene is listed for this step.
10) 2-trans-Dodecenoyl-CoA <=> (S)-3-Hydroxydodecanoyl-CoA. (S)-3-Hydroxydodecanoyl-CoA <=> 2-trans-Dodecenoyl-CoA + H2O (R04170, EC 4.2.1.17). Catalysed by 3-hydroxyacyl-CoA dehydrogenase / enoyl-CoA hydratase / 3-hydroxybutyryl-CoA epimerase / enoyl-CoA isomerase: YC6258_03325.
11) (S)-3-Hydroxydodecanoyl-CoA <=> 3-Oxododecanoyl-CoA. (S)-3-Hydroxydodecanoyl-CoA + NAD+ <=> 3-Oxododecanoyl-CoA + NADH + H+ (R04741, EC 1.1.1.35). Catalysed by 3-hydroxyacyl-CoA dehydrogenase / enoyl-CoA hydratase / 3-hydroxybutyryl-CoA epimerase / enoyl-CoA isomerase: YC6258_03325.
12) 3-Oxododecanoyl-CoA <=> Decanoyl-CoA + Acetyl-CoA. Decanoyl-CoA + Acetyl-CoA <=> CoA + 3-Oxododecanoyl-CoA (R04742, EC 2.3.1.16). Catalysed by acetyl-CoA acyltransferase: YC6258_03326.
13) Decanoyl-CoA => trans-Dec-2-enoyl-CoA. Reaction R04754. No gene is listed for this step.
14) trans-Dec-2-enoyl-CoA <=> (S)-Hydroxydecanoyl-CoA. (S)-Hydroxydecanoyl-CoA <=> trans-Dec-2-enoyl-CoA + H2O (R04744, EC 4.2.1.17). Catalysed by 3-hydroxyacyl-CoA dehydrogenase / enoyl-CoA hydratase / 3-hydroxybutyryl-CoA epimerase / enoyl-CoA isomerase: YC6258_03325.
15) (S)-Hydroxydecanoyl-CoA <=> 3-Oxodecanoyl-CoA. Reaction R04743. No gene is listed for this step.
16) 3-Oxodecanoyl-CoA <=> Octanoyl-CoA + Acetyl-CoA. Octanoyl-CoA + Acetyl-CoA <=> CoA + 3-Oxodecanoyl-CoA (R03778, EC 2.3.1.16). Catalysed by acetyl-CoA acyltransferase: YC6258_03326.
17) Octanoyl-CoA => trans-Oct-2-enoyl-CoA. Reaction R03777. No gene is listed for this step.
18) trans-Oct-2-enoyl-CoA <=> (S)-3-Hydroxyoctanoyl-CoA. (S)-3-Hydroxyoctanoyl-CoA <=> trans-Oct-2-enoyl-CoA + H2O (R04746, EC 4.2.1.17). Catalysed by 3-hydroxyacyl-CoA dehydrogenase / enoyl-CoA hydratase / 3-hydroxybutyryl-CoA epimerase / enoyl-CoA isomerase: YC6258_03325.
19) (S)-3-Hydroxyoctanoyl-CoA <=> 3-Oxooctanoyl-CoA. (S)-3-Hydroxyoctanoyl-CoA + NAD+ <=> 3-Oxooctanoyl-CoA + NADH + H+ (R04745, EC 1.1.1.35). Catalysed by 3-hydroxyacyl-CoA dehydrogenase / enoyl-CoA hydratase / 3-hydroxybutyryl-CoA epimerase / enoyl-CoA isomerase: YC6258_03325.
20) 3-Oxooctanoyl-CoA <=> Hexanoyl-CoA + Acetyl-CoA. Hexanoyl-CoA + Acetyl-CoA <=> CoA + 3-Oxooctanoyl-CoA (R04747, EC 2.3.1.16). Catalysed by acetyl-CoA acyltransferase: YC6258_03326.
21) Hexanoyl-CoA => trans-Hex-2-enoyl-CoA. Reaction R04751. No gene is listed for this step.
22) trans-Hex-2-enoyl-CoA <=> (S)-Hydroxyhexanoyl-CoA. (S)-Hydroxyhexanoyl-CoA <=> trans-Hex-2-enoyl-CoA + H2O (R04749, EC 4.2.1.17). Catalysed by 3-hydroxyacyl-CoA dehydrogenase / enoyl-CoA hydratase / 3-hydroxybutyryl-CoA epimerase / enoyl-CoA isomerase: YC6258_03325.
23) (S)-Hydroxyhexanoyl-CoA <=> 3-Oxohexanoyl-CoA. (S)-Hydroxyhexanoyl-CoA + NAD+ <=> 3-Oxohexanoyl-CoA + NADH + H+ (R04748, EC 1.1.1.35). Catalysed by 3-hydroxyacyl-CoA dehydrogenase / enoyl-CoA hydratase / 3-hydroxybutyryl-CoA epimerase / enoyl-CoA isomerase: YC6258_03325.
24) 3-Oxohexanoyl-CoA <=> Butanoyl-CoA + Acetyl-CoA. Acetyl-CoA + Butanoyl-CoA <=> CoA + 3-Oxohexanoyl-CoA (R01177, EC 2.3.1.16, 2.3.1.9). Catalysed by acetyl-CoA C-acetyltransferase: YC6258_01132; acetyl-CoA acyltransferase: YC6258_03326.
25) Butanoyl-CoA => Crotonoyl-CoA. Reaction R01175. No gene is listed for this step.
26) Crotonoyl-CoA <=> (S)-3-Hydroxybutanoyl-CoA. (S)-3-Hydroxybutanoyl-CoA <=> Crotonoyl-CoA + H2O (R03026, EC 4.2.1.17). Catalysed by 3-hydroxyacyl-CoA dehydrogenase / enoyl-CoA hydratase / 3-hydroxybutyryl-CoA epimerase / enoyl-CoA isomerase: YC6258_03325.
27) (S)-3-Hydroxybutanoyl-CoA <=> Acetoacetyl-CoA. (S)-3-Hydroxybutanoyl-CoA + NAD+ <=> Acetoacetyl-CoA + NADH + H+ (R01975, EC 1.1.1.35). Catalysed by 3-hydroxyacyl-CoA dehydrogenase / enoyl-CoA hydratase / 3-hydroxybutyryl-CoA epimerase / enoyl-CoA isomerase: YC6258_03325.
28) Acetoacetyl-CoA <=> Acetyl-CoA. 2 Acetyl-CoA <=> CoA + Acetoacetyl-CoA (R00238, EC 2.3.1.16, 2.3.1.9). Catalysed by acetyl-CoA C-acetyltransferase: YC6258_01132; acetyl-CoA acyltransferase: YC6258_03326.

[Further reactions]
Hexadecanoic acid <=> Palmitoyl-CoA. ATP + Hexadecanoic acid + CoA <=> AMP + Palmitoyl-CoA + Diphosphate (R01280, EC 6.2.1.3). Catalysed by long-chain-fatty-acid---CoA ligase: YC6258_04130.
(S)-3-Hydroxybutanoyl-CoA <=> (R)-3-Hydroxybutanoyl-CoA (R03276, EC 5.1.2.3). Catalysed by 3-hydroxyacyl-CoA dehydrogenase / enoyl-CoA hydratase / 3-hydroxybutyryl-CoA epimerase / enoyl-CoA isomerase: YC6258_03325.
cis,cis-3,6-Dodecadienoyl-CoA <=> trans,cis-Lauro-2,6-dienoyl-CoA (R04756, EC 5.3.3.8). Catalysed by 3-hydroxyacyl-CoA dehydrogenase / enoyl-CoA hydratase / 3-hydroxybutyryl-CoA epimerase / enoyl-CoA isomerase: YC6258_03325.
Primary alcohol <=> Aldehyde. Primary alcohol + NAD+ <=> Aldehyde + NADH + H+ (R00623, EC 1.1.1.1). Catalysed by S-(hydroxymethyl)glutathione dehydrogenase / alcohol dehydrogenase: YC6258_04188; acetaldehyde dehydrogenase / alcohol dehydrogenase: YC6258_04924; alcohol dehydrogenase, propanol-preferring: YC6258_02120, YC6258_04088.
Oxidized rubredoxin => Reduced rubredoxin. 2 Reduced rubredoxin + NAD+ + H+ <=> 2 Oxidized rubredoxin + NADH (R02000, EC 1.18.1.1). Catalysed by rubredoxin---NAD+ reductase: YC6258_00905.

[Modules complete in this genome]
beta-Oxidation, acyl-CoA synthesis (M00086)
